# Cytoskeleton organisation > microtubular network > microtubule dynamics > microtubule (MT) plus-end-tracking > MT plus-end-tracking protein (GPT)

Organism: Secale cereale
Source: MapMan bin assignment (PLAZA 5.0)

Genes assigned to this bin (2):
- GWHGASIY000637
- GWHGASIY000635

Identifier: 20.1.5.1.2
Parent bin: Cytoskeleton organisation > microtubular network > microtubule dynamics > microtubule (MT) plus-end-tracking
